N(7)-methylguanine-tRNA biosynthesis in Treponema pedis str. T A4

Class: tRNA modification. Proteins placed by automatic annotation (unreviewed entries).

Member: tRNA (guanine(46)-N(7))-methyltransferase (EC 2.1.1.33). Genes: trmB (TPE_0154, S5ZRK2)
  guanosine(46) in tRNA + S-adenosyl-L-methionine = N(7)-methylguanosine(46) in tRNA + S-adenosyl-L-homocysteine [RHEA:42708]
